Protein sumoylation in Glycine soja

Class: Protein modification. Proteins placed by automatic annotation (unreviewed entries).

Other members. Genes: D0Y65_033610 (A0A0B2PDM3), D0Y65_034668 (A0A445HRJ0), D0Y65_035310 (A0A445HUF7), D0Y65_029982 (A0A445I1U9), D0Y65_031254 (A0A445I7F9), D0Y65_031952 (A0A445IAT1), D0Y65_032473 (A0A445IDC8)
